CTP biosynthesis via salvage pathway in Longibaculum muris

Class: Pyrimidine metabolism. Proteins placed by automatic annotation (unreviewed entries).

Sub-pathway: CTP from cytidine
Step 1 of 3: uridine/cytidine kinase (EC 2.7.1.48). Genes: udk (EDD60_10177, A0A4R3ZBF6)
  uridine + ATP = UMP + ADP + H(+) [RHEA:16825]
  cytidine + ATP = CMP + ADP + H(+) [RHEA:24674]
